Alternate Carbon Metabolism in Solimonas soli DSM 21787
Subsystem of EMBL GEMs Solimonas soli DSM 21787, a genome-scale metabolic model of Solimonas soli DSM 21787. It holds 77 reactions and 65 genes.
The model file names no subsystems; reactions are grouped by the subsystem or pathway that their identifiers have in BiGG, VMH, KEGG or MetaCyc, so a group may be only a fragment of its pathway.

1. 2hh24dd hydratase (2HH24DDH1)
   H2O + 2-Hydroxyhepta-2-4-dienedioate => 2,4-Dihydroxyhept-2-enedioate  (cytosol)
   Genes: WP_028082045.1

2. 2,4-dihydroxyhept-2-ene-1,7-dioic acid aldolase (DHEDAA), EC 4.1.2.52
   2,4-Dihydroxyhept-2-enedioate => Pyruvate + Succinic semialdehyde  (cytosol)

3. Methylisocitrate lyase (MCITL2), EC 4.1.3.30
   Methylisocitrate <=> Pyruvate + Succinate  (cytosol)
   Genes: WP_028079923.1

4. 3-oxoacid CoA-transferase (Succinyl-CoA: 3-methylbutanoate) (OCOAT2r)
   Succinyl-CoA + 3-Methylbutanoic acid <=> Succinate + Isovaleryl-CoA  (cytosol)
   Genes: WP_028080998.1

5. 4-methyl-2-oxopentaoate dehydrogenase (ferredoxin) (VOR1b)
   4-Methyl-2-oxopentanoate + CoA + Ferredoxin (oxidized form 4:2) <=> CO2 + H+ + Isovaleryl-CoA + Ferredoxin (reduced form 4:2)  (cytosol)

6. 3-methyl-2-oxobutanoate dehydrogenase (ferredoxin) (VOR2b)
   3-Methyl-2-oxobutanoate + CoA + Ferredoxin (oxidized form 4:2) <=> CO2 + H+ + Isobutyryl-CoA + Ferredoxin (reduced form 4:2)  (cytosol)

7. Propanoyl-CoA: succinate CoA-transferase (PPCSCT), EC 2.8.3.1
   Propanoyl-CoA + Succinate => Propionate (n-C3:0) + Succinyl-CoA  (cytosol)
   Genes: WP_028081162.1

8. Methylmalonyl-CoA mutase (MMM)
   Succinyl-CoA => (S)-Methylmalonyl-CoA  (cytosol)

9. 5-dehydro-D-gluconate reductase (5DGLCNR), EC 1.1.1.69
   5-Dehydro-D-gluconate + H+ + NADPH <=> D-Gluconate + NADP+  (cytosol)
   Genes: WP_028081214.1

10. Arabinose-5-phosphate isomerase (A5PISO), EC 5.3.1.13
   D-Ribulose 5-phosphate <=> D-Arabinose 5-phosphate  (cytosol)
   Genes: WP_028080023.1

11. N-acetylmuramate 6-phosphate hydrolase (ACM6PH), EC 4.2.1.126
   N-acetylmuramate 6-phosphate + H2O => N-Acetyl-D-glucosamine 6-phosphate + D-Lactate  (cytosol)

12. Alcohol dehydrogenase (glycerol) (ALCD19), EC 1.1.1.72
   D-Glyceraldehyde + H+ + NADH <=> Glycerol + NAD+  (cytosol)
   Genes: WP_028080587.1

13. Glycerol kinase (GLYK), EC 2.7.1.30
   ATP + Glycerol => ADP + Glycerol 3-phosphate + H+  (cytosol)
   Genes: WP_028081077.1

14. Glycerol-3-phosphate dehydrogenase (NADP) (G3PD2), EC 1.1.1.94
   Glycerol 3-phosphate + NADP+ <=> Dihydroxyacetone phosphate + H+ + NADPH  (cytosol)
   Genes: WP_028080909.1

15. Tagatose-bisphosphate aldolase (TGBPA), EC 4.1.2.40
   D-Tagatose 1,6-biphosphate <=> Dihydroxyacetone phosphate + Glyceraldehyde 3-phosphate  (cytosol)

16. Aldehyde dehydrogenase (phenylacetaldehyde, NAD) (ALDD19xr), EC 1.2.1.5
   H2O + NAD+ + Phenylacetaldehyde <=> 2 H+ + NADH + Phenylacetic acid  (cytosol)
   Genes: WP_028080686.1

17. Phenylacetate-CoA ligase (PACCOAL), EC 6.2.1.30
   ATP + CoA + Phenylacetic acid => AMP + Phenylacetyl-CoA + Diphosphate  (cytosol)
   Genes: WP_028082026.1

18. Ring 1,2-phenylacetyl-CoA epoxidase (NADPH) (PACCOAE)
   H+ + NADPH + O2 + Phenylacetyl-CoA => H2O + NADP+ + Ring 1,2-epoxyphenylacetyl-CoA  (cytosol)

19. Ring 1,2-epoxyphenylacetyl-CoA isomerase (oxepin-CoA forming) (REPHACCOAI)
   Ring 1,2-epoxyphenylacetyl-CoA <=> 2-oxepin-2(3H)-ylideneacetyl-CoA  (cytosol)
   Genes: WP_043114418.1

20. Oxepin-CoA hydrolase/ 3-oxo-5,6-dehydrosuberyl-CoA semialdehyde dehydrogenase (NADP+) (OXCOAHDH)
   2-oxepin-2(3H)-ylideneacetyl-CoA + 2 H2O + NADP+ => 3-oxo-5,6-dehydrosuberyl-CoA + 2 H+ + NADPH  (cytosol)
   Genes: WP_028082021.1

21. 3-oxo-5,6-dehydrosuberyl-CoA thiolase (OXDHCOAT), EC 2.3.1.223
   3-oxo-5,6-dehydrosuberyl-CoA + CoA => 2,3-dehydroadipyl-CoA + Acetyl-CoA  (cytosol)
   Genes: WP_028082027.1 and WP_043114418.1

22. 2,3-dehydroadipyl-CoA hydratase (DHACOAH), EC 4.2.1.17
   2,3-dehydroadipyl-CoA + H2O <=> (3S)-3-Hydroxyadipyl-CoA  (cytosol)
   Genes: WP_028078965.1 or WP_028080791.1 or WP_084197295.1

23. 3-hydroxyadipyl-CoA dehydrogenase (NAD+) (HADPCOADH3), EC 1.1.1.35
   (3S)-3-Hydroxyadipyl-CoA + NAD+ <=> H+ + NADH + 3-Oxoadipyl-CoA  (cytosol)
   Genes: WP_028080706.1 or WP_043114344.1

24. Aldehyde dehydrogenase (butanal, NAD) (ALDD4)
   Butanal + H2O + NAD+ => Butyrate (n-C4:0) + 2 H+ + NADH  (cytosol)
   Genes: WP_051362188.1 or WP_051362431.1

25. L-fucose isomerase (ARABDI), EC 5.3.1.3
   D Arabinose <=> D-Ribulose  (cytosol)
   Genes: WP_028081420.1

26. L-arabinose isomerase (ARAI), EC 5.3.1.4
   L-Arabinose <=> L-Ribulose  (cytosol)

27. L-ribulokinase (L-ribulose) (RBK_L1), EC 2.7.1.16
   ATP + L-Ribulose => ADP + H+ + L-Ribulose 5-phosphate  (cytosol)
   Genes: WP_028079055.1

28. L-ribulose-phosphate 4-epimerase (RBP4E), EC 5.1.3.4
   L-Ribulose 5-phosphate <=> D-Xylulose 5-phosphate  (cytosol)
   Genes: WP_043113969.1

29. 3,5-cyclic-nucleotide phosphodiesterase (CDGUNPD)
   H2O + Cyclic diguanosine monophosphate => H+ + 5-Phosphoguanylyl(3->5)guanosine  (cytosol)
   Genes: WP_028078976.1 or WP_028078994.1 or WP_028079438.1 or WP_028081661.1 or WP_043114381.1 or WP_051362362.1 or WP_051362416.1 or WP_084197384.1

30. Fatty acid oxidation (Butanoyl-CoA ) (FAO4)
   Butanoyl-CoA + FAD + H2O + NAD+ => Acetoacetyl-CoA + FADH2 + H+ + NADH  (cytosol)
   Genes: WP_028078965.1 and WP_028080146.1

31. Formyl-CoA Transferase (FORCT), EC 2.8.3.16
   Formyl-CoA + Oxalate <=> Formate + Oxalyl-CoA  (cytosol)
   Genes: WP_028080697.1

32. A-galactosidase (melibiose) (GALS3), EC 3.2.1.22
   H2O + Melibiose => D-Galactose + D-Glucose  (cytosol)
   Genes: WP_084197627.1

33. Galactokinase (GALKr), EC 2.7.1.6
   ATP + D-Galactose <=> ADP + Alpha-D-Galactose 1-phosphate + H+  (cytosol)

34. Galactitol-1-phosphate dehydrogenase (GLTPD), EC 1.1.1.251, 1.1.1.
   Galactitol 1-phosphate + NAD+ <=> H+ + NADH + D-Tagatose 6-phosphate  (cytosol)

35. Phosphofructokinase (PFK_2), EC 2.7.1.56
   ATP + D-Tagatose 6-phosphate => ADP + H+ + D-Tagatose 1,6-biphosphate  (cytosol)
   Genes: WP_028079577.1

36. Hexokinase (D-mannose:ATP) (HEX4), EC 2.7.1.7
   ATP + D-Mannose => ADP + H+ + D-Mannose 6-phosphate  (cytosol)

37. Phosphomannomutase (PMANM), EC 5.4.2.8
   D-Mannose 1-phosphate <=> D-Mannose 6-phosphate  (cytosol)
   Genes: WP_084196845.1

38. Hexokinase (D-fructose:ATP) (HEX7), EC 2.7.1.4
   ATP + D-Fructose => ADP + D-Fructose 6-phosphate + H+  (cytosol)
   Genes: WP_028080003.1

39. Hydroxypyruvate isomerase (HPYRI), EC 5.3.1.22
   Hydroxypyruvate <=> 2-Hydroxy-3-oxopropanoate  (cytosol)

40. Tartronate semialdehyde reductase (TRSARr), EC 1.1.1.60
   2-Hydroxy-3-oxopropanoate + H+ + NADH <=> (R)-Glycerate + NAD+  (cytosol)
   Genes: WP_051361738.1 or WP_084197157.1

41. Hydroxypyruvate reductase (NADH) (HPYRRx), EC 1.1.1.81
   H+ + Hydroxypyruvate + NADH => (R)-Glycerate + NAD+  (cytosol)
   Genes: WP_028079350.1

42. Lactaldehyde dehydrogenase (LCADi), EC 1.2.1.22
   H2O + L-Lactaldehyde + NAD+ => 2 H+ + L-Lactate + NADH  (cytosol)
   Genes: WP_028080587.1 or WP_051362188.1 or WP_051362431.1

43. Lacaldehyde reductase (S-propane-1,2-diol forming) (LCARS), EC 1.1.1.77
   H+ + L-Lactaldehyde + NADH <=> (S)-Propane-1,2-diol + NAD+  (cytosol)

44. 2-methylcitrate synthase (MCITS), EC 2.3.3.5
   H2O + Oxaloacetate + Propanoyl-CoA => 2-Methylcitrate + CoA + H+  (cytosol)
   Genes: WP_028079924.1

45. 2-methylcitrate dehydratase (MCITD), EC 4.2.1.79
   2-Methylcitrate => Cis-2-Methylaconitate + H2O  (cytosol)

46. 2-methylisocitrate dehydratase (MICITDr), EC 4.2.1.99
   Cis-2-Methylaconitate + H2O <=> Methylisocitrate  (cytosol)
   Genes: WP_028079504.1 or WP_028079505.1 or WP_028079925.1

47. 2-oxopent-4-enoate hydratase (OP4ENH), EC 4.2.1.80
   H2O + 2-Oxopent-4-enoate => 4-Hydroxy-2-oxopentanoate  (cytosol)
   Genes: WP_028082044.1 or WP_028082045.1 or WP_051362031.1

48. 4-hydroxy-2-oxopentanoate aldolase (HOPNTAL), EC 4.1.3.39
   4-Hydroxy-2-oxopentanoate => Acetaldehyde + Pyruvate  (cytosol)

49. Aldehyde dehydrogenase (acetaldehyde, NAD) (ALDD2x), EC 1.2.1.5
   Acetaldehyde + H2O + NAD+ => Acetate + 2 H+ + NADH  (cytosol)
   Genes: WP_051362188.1 or WP_051362431.1 or (WP_028080686.1 and WP_051362188.1)

50. Phosphoglycolate phosphatase (PGLYCP), EC 3.1.3.18
   2-Phosphoglycolate + H2O => Glycolate + Phosphate  (cytosol)
   Genes: WP_028079040.1 or WP_028079058.1 or WP_028079817.1 or WP_051362064.1

51. Glycolate oxidase (GLYCTO2)
   Glycolate + Ubiquinone-8 => Glyoxylate + Ubiquinol-8  (cytosol)

52. Phosphoglucomutase (PGMT), EC 5.4.2.5
   D-Glucose 1-phosphate <=> D-Glucose 6-phosphate  (cytosol)
   Genes: WP_084196845.1

53. Alpha,alpha-trehalose-phosphate synthase (UDP-forming) (TRE6PS), EC 2.4.1.15
   D-Glucose 6-phosphate + UDPglucose => H+ + Alpha,alpha'-Trehalose 6-phosphate + UDP  (cytosol)
   Genes: WP_028081739.1

54. Trehalose-phosphatase (TRE6PP), EC 3.1.3.12
   H2O + Alpha,alpha'-Trehalose 6-phosphate => Phosphate + Trehalose  (cytosol)
   Genes: WP_028081739.1 or WP_043114840.1

55. Maltose trehalose isomerase (MTI), EC 5.4.99.16
   Trehalose <=> Maltose  (cytosol)
   Genes: WP_028079535.1 or WP_084196929.1

56. Amylomaltase (maltotriose) (AMALT1), EC 2.4.1.25
   Maltose + Maltotriose => D-Glucose + Maltotetraose  (cytosol)
   Genes: WP_043113682.1

57. Amylomaltase (maltotetraose) (AMALT2), EC 2.4.1.25
   Maltose + Maltotetraose => D-Glucose + Maltopentaose  (cytosol)
   Genes: WP_043113682.1

58. Amylomaltase (maltopentaose) (AMALT3), EC 2.4.1.25
   Maltose + Maltopentaose => D-Glucose + Maltohexaose  (cytosol)
   Genes: WP_043113682.1

59. Amylomaltase (maltohexaose) (AMALT4), EC 2.4.1.25
   Maltose + Maltohexaose => D-Glucose + Maltoheptaose  (cytosol)
   Genes: WP_043113682.1

60. Maltodextrin glucosidase (maltoheptaose) (MLTG5), EC 3.2.1.20
   H2O + Maltoheptaose => D-Glucose + Maltohexaose  (cytosol)
   Genes: WP_084197627.1

61. Maltodextrin glucosidase (maltohexaose) (MLTG4), EC 3.2.1.20
   H2O + Maltohexaose => D-Glucose + Maltopentaose  (cytosol)
   Genes: WP_084197627.1

62. Maltodextrin glucosidase (maltopentaose) (MLTG3), EC 3.2.1.74
   H2O + Maltopentaose => D-Glucose + Maltotetraose  (cytosol)
   Genes: WP_084197627.1

63. Maltodextrin glucosidase (maltotetraose) (MLTG2)
   H2O + Maltotetraose => D-Glucose + Maltotriose  (cytosol)
   Genes: WP_084197627.1

64. Maltodextrin glucosidase (maltotriose) (MLTG1), EC 3.2.1.20
   H2O + Maltotriose => D-Glucose + Maltose  (cytosol)
   Genes: WP_084197627.1

65. Maltooligosyltrehalose synthase (maltotetraose) (MOTS1)
   Maltotetraose => Maltosyltrehalose  (cytosol)
   Genes: WP_028079531.1

66. Maltooligosyltrehalose trehalohydrolase (maltosyltrehalose) (MOTH1)
   H2O + Maltosyltrehalose => Maltose + Trehalose  (cytosol)
   Genes: WP_084196981.1

67. Alpha,alpha-trehalase (TREH), EC 3.2.1.28
   H2O + Trehalose => 2 D-Glucose  (cytosol)
   Genes: WP_028081638.1

68. Maltooligosyltrehalose synthase (maltopentaose) (MOTS2)
   Maltopentaose => Maltotriosyltrehalose  (cytosol)
   Genes: WP_028079531.1

69. Maltooligosyltrehalose trehalohydrolase (maltotriosyltrehalose) (MOTH2)
   H2O + Maltotriosyltrehalose => Maltotriose + Trehalose  (cytosol)
   Genes: WP_084196981.1

70. Maltooligosyltrehalose synthase (maltohexaose) (MOTS3)
   Maltohexaose => Maltotetraosyltrehalose  (cytosol)
   Genes: WP_028079531.1

71. Maltooligosyltrehalose trehalohydrolase (maltotetraosyltrehalose) (MOTH3)
   H2O + Maltotetraosyltrehalose => Maltotetraose + Trehalose  (cytosol)
   Genes: WP_084196981.1

72. Maltooligosyltrehalose synthase (maltoheptaose) (MOTS4)
   Maltoheptaose => Maltopentaosyltrehalose  (cytosol)
   Genes: WP_028079531.1

73. Maltooligosyltrehalose trehalohydrolase (maltopentaosyltrehalose) (MOTH4)
   H2O + Maltopentaosyltrehalose => Maltopentaose + Trehalose  (cytosol)
   Genes: WP_084196981.1

74. Phosphopentomutase (PPM), EC 5.4.2, 5.4.2.2, 5.4.2.7
   Alpha-D-Ribose 1-phosphate <=> Alpha-D-Ribose 5-phosphate  (cytosol)
   Genes: WP_028079182.1 or WP_084196845.1

75. Taurine dioxygenase (TAUDO), EC 1.14.11.17
   2-Oxoglutarate + O2 + Taurine => Aminoacetaldehyde + CO2 + H+ + Sulfite + Succinate  (cytosol)
   Genes: WP_084197063.1

76. Alpha,alpha-trehalase (periplasm) (TREHpp), EC 3.2.1.28
   H2O + Trehalose => 2 D-Glucose  (periplasm)
   Genes: WP_028079830.1

77. UDPglucose 4-epimerase (UDPG4E), EC 5.1.3.2
   UDPglucose <=> UDPgalactose  (cytosol)
   Genes: WP_028080529.1 or WP_028081693.1 or WP_084196778.1

Genes: WP_028082045.1, WP_028081214.1, WP_028080023.1, WP_028080587.1, WP_028080686.1, WP_051362188.1, WP_051362431.1, WP_043113682.1, WP_028081420.1, WP_028078976.1, WP_028078994.1, WP_028079438.1, WP_028081661.1, WP_043114381.1, WP_051362362.1, WP_051362416.1, WP_084197384.1, WP_028078965.1, WP_028080791.1, WP_084197295.1, WP_028080146.1, WP_028080697.1, WP_028080909.1, WP_084197627.1, WP_028081077.1, WP_028080706.1, WP_043114344.1, WP_028080003.1, WP_028079350.1, WP_028079923.1, WP_028079924.1, WP_028079504.1, WP_028079505.1, WP_028079925.1, WP_084196981.1, WP_028079531.1, WP_028079535.1, WP_084196929.1, WP_028080998.1, WP_028082044.1, WP_051362031.1, WP_028082021.1, WP_028082027.1, WP_043114418.1, WP_028082026.1, WP_028079577.1, WP_028079040.1, WP_028079058.1, WP_028079817.1, WP_051362064.1, WP_084196845.1, WP_028081162.1, WP_028079182.1, WP_028079055.1, WP_043113969.1, WP_084197063.1, WP_028081739.1, WP_043114840.1, WP_028081638.1, WP_028079830.1, WP_051361738.1, WP_084197157.1, WP_028080529.1, WP_028081693.1, WP_084196778.1